Amino sugar and nucleotide sugar metabolism - Frateuria aurantia
KEGG pathway fau00520
Organism: Frateuria aurantia (Prokaryotes > Bacteria > other Gammaproteobacteria > Frateuria)
Projected from a reference pathway through KEGG orthologs, so not all of it need apply to this organism.
Class: Metabolism > Glycan biosynthesis and metabolism

[UDP-MurNAc biosynthesis, Fru-6P => UDP-MurNAc (module M00995, complete in this genome)]
(1) D-Fructose 6-phosphate => D-Glucosamine 6-phosphate. L-Glutamine + D-Fructose 6-phosphate <=> L-Glutamate + D-Glucosamine 6-phosphate (R00768, EC 2.6.1.16). Catalysed by glutamine---fructose-6-phosphate transaminase (isomerizing): Fraau_2989.
(2) D-Glucosamine 6-phosphate <=> alpha-D-Glucosamine 1-phosphate. alpha-D-Glucosamine 1-phosphate <=> D-Glucosamine 6-phosphate (R02060, EC 5.4.2.10). Catalysed by phosphoglucosamine mutase: Fraau_1995.
(3) alpha-D-Glucosamine 1-phosphate => N-Acetyl-alpha-D-glucosamine 1-phosphate. Acetyl-CoA + alpha-D-Glucosamine 1-phosphate <=> CoA + N-Acetyl-alpha-D-glucosamine 1-phosphate (R05332, EC 2.3.1.157). Catalysed by bifunctional UDP-N-acetylglucosamine pyrophosphorylase / glucosamine-1-phosphate N-acetyltransferase: Fraau_0072.
(4) N-Acetyl-alpha-D-glucosamine 1-phosphate => UDP-N-acetyl-alpha-D-glucosamine. UTP + N-Acetyl-alpha-D-glucosamine 1-phosphate <=> Diphosphate + UDP-N-acetyl-alpha-D-glucosamine (R00416, EC 2.7.7.23). Catalysed by bifunctional UDP-N-acetylglucosamine pyrophosphorylase / glucosamine-1-phosphate N-acetyltransferase: Fraau_0072.
(5) UDP-N-acetyl-alpha-D-glucosamine => UDP-N-acetyl-3-(1-carboxyvinyl)-D-glucosamine. Phosphoenolpyruvate + UDP-N-acetyl-alpha-D-glucosamine <=> UDP-N-acetyl-3-(1-carboxyvinyl)-D-glucosamine + Orthophosphate (R00660, EC 2.5.1.7). Catalysed by UDP-N-acetylglucosamine 1-carboxyvinyltransferase: Fraau_1272.
(6) UDP-N-acetyl-3-(1-carboxyvinyl)-D-glucosamine => UDP-N-acetylmuramate. UDP-N-acetylmuramate + NAD+ <=> UDP-N-acetyl-3-(1-carboxyvinyl)-D-glucosamine + NADH + H+ (R03191, EC 1.3.1.98). Catalysed by UDP-N-acetylmuramate dehydrogenase: Fraau_1086. Alternatively: UDP-N-acetylmuramate + NADP+ <=> UDP-N-acetyl-3-(1-carboxyvinyl)-D-glucosamine + NADPH + H+ (R03192, EC 1.3.1.98). Catalysed by UDP-N-acetylmuramate dehydrogenase: Fraau_1086.

[UDP-MurNAc biosynthesis, anhMurNAc => UDP-MurNAc (module M00996, complete in this genome)]
(1) 1,6-Anhydro-N-acetyl-beta-muramate => N-Acetylmuramic acid 6-phosphate. ATP + 1,6-Anhydro-N-acetyl-beta-muramate + H2O <=> ADP + N-Acetylmuramic acid 6-phosphate (R12755, EC 2.7.1.170). Catalysed by anhydro-N-acetylmuramic acid kinase: Fraau_0037.
(2) N-Acetylmuramic acid 6-phosphate => N-Acetylmuramate. N-Acetylmuramic acid 6-phosphate + H2O <=> N-Acetylmuramate + Orthophosphate (R11785, EC 3.1.3.105). Catalysed by N-acetyl-D-muramate 6-phosphate phosphatase: Fraau_1755.
(3) N-Acetylmuramate => N-Acetylmuramic acid alpha-1-phosphate. N-Acetylmuramate + ATP <=> N-Acetylmuramic acid alpha-1-phosphate + ADP (R11024, EC 2.7.1.221). Catalysed by N-acetylmuramate 1-kinase: Fraau_2031.
(4) N-Acetylmuramic acid alpha-1-phosphate => UDP-N-acetylmuramate. N-Acetylmuramic acid alpha-1-phosphate + UTP <=> UDP-N-acetylmuramate + Diphosphate (R11025, EC 2.7.7.99). Catalysed by N-acetyl-alpha-D-muramate 1-phosphate uridylyltransferase: Fraau_2032.

[UDP-Glc biosynthesis, Glc => UDP-Glc (module M00549, complete in this genome)]
(1) alpha-D-Glucose => alpha-D-Glucose 6-phosphate. ATP + alpha-D-Glucose <=> ADP + alpha-D-Glucose 6-phosphate (R01786, EC 2.7.1.2). Catalysed by glucokinase: Fraau_1776, Fraau_3157.
(2) alpha-D-Glucose 6-phosphate <=> D-Glucose 1-phosphate. D-Glucose 1-phosphate <=> alpha-D-Glucose 6-phosphate (R00959, EC 5.4.2.2). Catalysed by phosphomannomutase / phosphoglucomutase: Fraau_3262.
(3) D-Glucose 1-phosphate <=> UDP-glucose. UTP + D-Glucose 1-phosphate <=> Diphosphate + UDP-glucose (R00289, EC 2.7.7.9). Catalysed by UTP--glucose-1-phosphate uridylyltransferase: Fraau_2033.

[GDP-Man biosynthesis, Fru-6P => GDP-Man (module M01000, complete in this genome)]
(1) D-Fructose 6-phosphate <=> D-Mannose 6-phosphate. D-Mannose 6-phosphate <=> D-Fructose 6-phosphate (R00772, EC 5.3.1.8). Catalysed by mannose-1-phosphate guanylyltransferase / mannose-6-phosphate isomerase: Fraau_2844.
(2) D-Mannose 6-phosphate <=> D-Mannose 1-phosphate (R01818, EC 5.4.2.8). Catalysed by phosphomannomutase: Fraau_2860; phosphomannomutase / phosphoglucomutase: Fraau_3262.
(3) D-Mannose 1-phosphate <=> GDP-mannose. GTP + D-Mannose 1-phosphate <=> Diphosphate + GDP-mannose (R00885, EC 2.7.7.13). Catalysed by mannose-1-phosphate guanylyltransferase / mannose-6-phosphate isomerase: Fraau_2844.

[UDP-GlcA/GalA biosynthesis, UDP-Glc => UDP-GlcA => UDP-GalA (module M00999, complete in this genome)]
(1) UDP-glucose => UDP-glucuronate. UDP-glucose + H2O + 2 NAD+ <=> UDP-glucuronate + 2 NADH + 2 H+ (R00286, EC 1.1.1.22). Catalysed by UDPglucose 6-dehydrogenase: Fraau_2507.
(2) UDP-glucuronate <=> UDP-D-galacturonate (R01385, EC 5.1.3.6). Catalysed by UDP-glucuronate 4-epimerase: Fraau_2452.

[Further reactions]
  N-Acetyl-D-glucosamine 6-phosphate => D-Glucosamine 6-phosphate. N-Acetyl-D-glucosamine 6-phosphate + H2O <=> D-Glucosamine 6-phosphate + Acetate (R02059, EC 3.5.1.25). Catalysed by N-acetylglucosamine-6-phosphate deacetylase: Fraau_3182.
  N-Acetyl-D-glucosamine => N-Acetyl-alpha-D-glucosamine 1-phosphate. N-Acetyl-D-glucosamine + ATP <=> N-Acetyl-alpha-D-glucosamine 1-phosphate + ADP (R08968, EC 2.7.1.162, 2.7.1.-). Catalysed by N-acetylmuramate 1-kinase: Fraau_2031.
  Chitobiose => N-Acetyl-D-glucosamine. Chitobiose + H2O <=> 2 N-Acetyl-D-glucosamine (R00022, EC 3.2.1.52). Catalysed by beta-N-acetylhexosaminidase: Fraau_1688.
  alpha-D-Glucose 6-phosphate <=> beta-D-Fructose 6-phosphate (R02740, EC 5.3.1.9). Catalysed by glucose-6-phosphate isomerase: Fraau_0541, Fraau_0546.
  alpha-D-Glucose 6-phosphate <=> D-Fructose 6-phosphate (R13199, EC 5.3.1.9). Catalysed by glucose-6-phosphate isomerase: Fraau_0541, Fraau_0546.
  D-Glucose 1-phosphate => dTDP-glucose. dTTP + D-Glucose 1-phosphate <=> Diphosphate + dTDP-glucose (R02328, EC 2.7.7.24). Catalysed by glucose-1-phosphate thymidylyltransferase: Fraau_2841.
  D-Mannose => D-Mannose 6-phosphate. Protein N(pi)-phospho-L-histidine + D-Mannose <=> Protein histidine + D-Mannose 6-phosphate (R02630, EC 2.7.1.191). Catalysed by mannose PTS system EIIA component: Fraau_1261.
  D-Fructose => D-Fructose 6-phosphate. ATP + D-Fructose <=> ADP + D-Fructose 6-phosphate (R00760, EC 2.7.1.4). Catalysed by fructokinase: Fraau_2905.

[Modules complete in this genome]
  UDP-Glc biosynthesis, Glc => UDP-Glc (M00549)
  UDP-GlcNAc biosynthesis, prokaryotes, Fru-6P => UDP-GlcNAc (M00909)
  UDP-MurNAc biosynthesis, Fru-6P => UDP-MurNAc (M00995)
  UDP-GlcA/GalA biosynthesis, UDP-Glc => UDP-GlcA => UDP-GalA (M00999)
  UDP-MurNAc biosynthesis, anhMurNAc => UDP-MurNAc (M00996)
  GDP-Man biosynthesis, Fru-6P => GDP-Man (M01000)
